A KEGG organism pathway
Organism: Corynebacterium ureicelerivorans (Prokaryotes > Bacteria > Actinomycetota > Corynebacterium)
Genes are placed on KEGG's reference pathway by orthology. The organism may not use every step.

Genes
CUREI_05035: UDP-phosphate alpha-N-acetylglucosaminyl 1-phosphate transferase [K02851; EC 2.7.8.33, 2.7.8.35]

Name of this pathway: O-Antigen repeat unit biosynthesis - Corynebacterium ureicelerivorans
KEGG pathway cuv00542
Class: Metabolism > Glycan biosynthesis and metabolism
